# Protein homeostasis > ubiquitin-proteasome system > ubiquitin-fold protein conjugation > ubiquitin conjugation (ubiquitylation) > polyubiquitination > Ubc13-Uev1 conjugating E2 complex

Organism: Hordeum vulgare
Source: MapMan bin assignment (PLAZA 5.0)

Protein homeostasis > ubiquitin-proteasome system > ubiquitin-fold protein conjugation > ubiquitin conjugation (ubiquitylation) > polyubiquitination > Ubc13-Uev1 conjugating E2 complex > component Ubc13 (2):
- Horvu_MOREX_3H01G533600
- Horvu_MOREX_1H01G462800

Protein homeostasis > ubiquitin-proteasome system > ubiquitin-fold protein conjugation > ubiquitin conjugation (ubiquitylation) > polyubiquitination > Ubc13-Uev1 conjugating E2 complex > component Uev1 (3):
- Horvu_MOREX_4H01G046900
- Horvu_MOREX_5H01G300200
- Horvu_MOREX_5H01G078500

Identifier: 19.2.2.1.5.1
Parent bin: Protein homeostasis > ubiquitin-proteasome system > ubiquitin-fold protein conjugation > ubiquitin conjugation (ubiquitylation) > polyubiquitination
Child terms with annotated genes: Protein homeostasis > ubiquitin-proteasome system > ubiquitin-fold protein conjugation > ubiquitin conjugation (ubiquitylation) > polyubiquitination > Ubc13-Uev1 conjugating E2 complex > component Ubc13 (2); Protein homeostasis > ubiquitin-proteasome system > ubiquitin-fold protein conjugation > ubiquitin conjugation (ubiquitylation) > polyubiquitination > Ubc13-Uev1 conjugating E2 complex > component Uev1 (3)
